2172536.3 (emmamglass/ProbioticsAndWomensHealth): Toluene degradation
Organism: Solilutibacter oculi
6 reactions and 11 genes.
The model file names no subsystems; reactions are grouped by the subsystem or pathway that their identifiers have in BiGG, VMH, KEGG or MetaCyc, so a group may be only a fragment of its pathway.
The model names genes by KEGG entries, such as calt:Cal6303_1875. These are probably homologs, not this organism's own genes.

reaction | equation | compartment | EC | gene rule | PMID
rxn16084_c: Dienelactone Hydrolase | 2-Chloro-5-methyl-cis-dienelactone + H2O ⇌ 2-Chloro-5-methylmaleylacetate + H+ | cytosol | 3.1.1.45 | calt:Cal6303_1875 or lue:DCD74_03260 or cvc:BKX93_06815 or tra:Trad_0582 or aba:Acid345_2787 or kal:KALB_4597 or bop:AXW83_24190 or xba:C7S18_18470 | -
rxn16082_c: Dienelactone Hydrolase | 3-Chloro-2-methylmaleylacetate + H+ → 3-Chloro-2-methyldienelactone + H2O | cytosol | 3.1.1.45 | calt:Cal6303_1875 or lue:DCD74_03260 or cvc:BKX93_06815 or tra:Trad_0582 or aba:Acid345_2787 or kal:KALB_4597 or bop:AXW83_24190 or xba:C7S18_18470 | -
rxn02540_c: Toluene,NADPH:oxogen oxidoreductase (2-hydroxylating) | Toluol + NADPH + O2 + H+ → o-Cresol + H2O + NADP | cytosol | 1.14.13.7 | psuu:Psuf_068280 or toy:FO059_13985 | -
rxn02577_c: o-Cresol,NADPH:oxogen oxidoreductase (2-hydroxylating) | NADPH + O2 + H+ + o-Cresol → 3-Methylcatechol + H2O + NADP | cytosol | 1.14.13.7 | psuu:Psuf_068280 or toy:FO059_13985 | -
rxn03612_c: 4-Methylmuconolactone lyase (decyclizing) | 4-Methylmuconolactone → H+ + 3-Methyl-cis,cis-muconate | cytosol | 5.5.1.1, 5.5.1.7 | pdx:Psed_0821 | -
rxn16091_c: muconate cycloisomerase | 3-Methyl-cis,cis-muconate + H+ ⇌ 3-Methylmuconolactone | cytosol | 5.5.1.1 | pdx:Psed_0821 | -

Genes: calt:Cal6303_1875, lue:DCD74_03260, cvc:BKX93_06815, tra:Trad_0582, aba:Acid345_2787, kal:KALB_4597, bop:AXW83_24190, xba:C7S18_18470, psuu:Psuf_068280, toy:FO059_13985, pdx:Psed_0821